A KEGG organism pathway
Organism: Bradyrhizobium canariense (Prokaryotes > Bacteria > Alphaproteobacteria > Bradyrhizobium)
Projected from a reference pathway through KEGG orthologs, so not all of it need apply to this organism.

Reaction sequence 1:
Step 1: Pyruvate => (S)-2-Acetolactate. (S)-2-Acetolactate + CO2 <=> 2 Pyruvate (R00226, EC 2.2.1.6). Catalysed by acetolactate synthase I/II/III large subunit: BcanWSM471_08515, BcanWSM471_14110, BcanWSM471_17420, BcanWSM471_28495, BcanWSM471_30060, BcanWSM471_31725; acetolactate synthase I/III small subunit: ilvN (BcanWSM471_28485).
Step 2: (S)-2-Acetolactate <=> 3-Hydroxy-3-methyl-2-oxobutanoic acid (R05071, EC 1.1.1.86). Catalysed by ketol-acid reductoisomerase: ilvC (BcanWSM471_28465).
Step 3: 3-Hydroxy-3-methyl-2-oxobutanoic acid <=> (R)-2,3-Dihydroxy-3-methylbutanoate. (R)-2,3-Dihydroxy-3-methylbutanoate + NADP+ <=> 3-Hydroxy-3-methyl-2-oxobutanoic acid + NADPH + H+ (R04440, EC 1.1.1.86). Catalysed by ketol-acid reductoisomerase: ilvC.
* Alternative to steps 2-3: (S)-2-Acetolactate => (R)-2,3-Dihydroxy-3-methylbutanoate. (R)-2,3-Dihydroxy-3-methylbutanoate + NADP+ <=> (S)-2-Acetolactate + NADPH + H+ (R04439, EC 1.1.1.86). Catalysed by ketol-acid reductoisomerase: ilvC.
Step 4: (R)-2,3-Dihydroxy-3-methylbutanoate => 3-Methyl-2-oxobutanoic acid. (R)-2,3-Dihydroxy-3-methylbutanoate <=> 3-Methyl-2-oxobutanoic acid + H2O (R04441, EC 4.2.1.9). Catalysed by dihydroxy-acid dehydratase: ilvD (BcanWSM471_20505), ilvD (BcanWSM471_21325), BcanWSM471_26960.
Step 5: 3-Methyl-2-oxobutanoic acid => L-Valine. L-Valine + 2-Oxoglutarate <=> 3-Methyl-2-oxobutanoic acid + L-Glutamate (R01214, EC 2.6.1.42). Catalysed by branched-chain amino acid aminotransferase: BcanWSM471_02755, BcanWSM471_32780.
Step 6: New starting compound: 2-Oxobutanoate => (S)-2-Aceto-2-hydroxybutanoate. Pyruvate + 2-Oxobutanoate <=> (S)-2-Aceto-2-hydroxybutanoate + CO2 (R08648, EC 2.2.1.6). Catalysed by acetolactate synthase I/II/III large subunit: BcanWSM471_08515, BcanWSM471_14110, BcanWSM471_17420, BcanWSM471_28495, BcanWSM471_30060, BcanWSM471_31725; acetolactate synthase I/III small subunit: ilvN.
Step 7: (S)-2-Aceto-2-hydroxybutanoate <=> (R)-3-Hydroxy-3-methyl-2-oxopentanoate (R05069, EC 1.1.1.86). Catalysed by ketol-acid reductoisomerase: ilvC.
Step 8: (R)-3-Hydroxy-3-methyl-2-oxopentanoate <=> (R)-2,3-Dihydroxy-3-methylpentanoate. (R)-2,3-Dihydroxy-3-methylpentanoate + NADP+ <=> (R)-3-Hydroxy-3-methyl-2-oxopentanoate + NADPH + H+ (R05068, EC 1.1.1.86). Catalysed by ketol-acid reductoisomerase: ilvC.
Step 9: (R)-2,3-Dihydroxy-3-methylpentanoate => (S)-3-Methyl-2-oxopentanoic acid. (R)-2,3-Dihydroxy-3-methylpentanoate <=> (S)-3-Methyl-2-oxopentanoic acid + H2O (R05070, EC 4.2.1.9). Catalysed by dihydroxy-acid dehydratase: ilvD, BcanWSM471_26960.
Step 10: (S)-3-Methyl-2-oxopentanoic acid => L-Isoleucine. L-Isoleucine + 2-Oxoglutarate <=> (S)-3-Methyl-2-oxopentanoic acid + L-Glutamate (R02199, EC 2.6.1.42). Catalysed by branched-chain amino acid aminotransferase: BcanWSM471_02755, BcanWSM471_32780.

Reaction sequence 2:
Step 1: 3-Methyl-2-oxobutanoic acid + Acetyl-CoA => alpha-Isopropylmalate. alpha-Isopropylmalate + CoA <=> Acetyl-CoA + 3-Methyl-2-oxobutanoic acid + H2O (R01213, EC 2.3.3.13). Catalysed by 2-isopropylmalate synthase: cimA (BcanWSM471_16395), BcanWSM471_28220.
Step 2: alpha-Isopropylmalate <=> (2R,3S)-3-Isopropylmalate. alpha-Isopropylmalate <=> 2-Isopropylmaleate + H2O (R03968, EC 4.2.1.33). Catalysed by 3-isopropylmalate/(R)-2-methylmalate dehydratase large subunit: leuC (BcanWSM471_01895); 3-isopropylmalate/(R)-2-methylmalate dehydratase small subunit: leuD (BcanWSM471_01865). Then: (2R,3S)-3-Isopropylmalate <=> 2-Isopropylmaleate + H2O (R04001, EC 4.2.1.33). Catalysed by 3-isopropylmalate/(R)-2-methylmalate dehydratase large subunit: leuC; 3-isopropylmalate/(R)-2-methylmalate dehydratase small subunit: leuD.
Step 3: (2R,3S)-3-Isopropylmalate => 4-Methyl-2-oxopentanoate. (2R,3S)-3-Isopropylmalate + NAD+ <=> (2S)-2-Isopropyl-3-oxosuccinate + NADH + H+ (R04426, EC 1.1.1.85). Catalysed by 3-isopropylmalate dehydrogenase: leuB (BcanWSM471_01815), BcanWSM471_13065, BcanWSM471_13280. Then: 4-Methyl-2-oxopentanoate + CO2 <=> (2S)-2-Isopropyl-3-oxosuccinate (R01652). Non-enzymatic.

Reaction sequence 3 (genes listed for only part of it):
Step 1: Pyruvate => (R)-2-Methylmalate. Reaction R07399. No gene is listed for this step.
Step 2: (R)-2-Methylmalate => 2-Methylmaleate. (R)-2-Methylmalate <=> 2-Methylmaleate + H2O (R03896, EC 4.2.1.35). Catalysed by 3-isopropylmalate/(R)-2-methylmalate dehydratase large subunit: leuC; 3-isopropylmalate/(R)-2-methylmalate dehydratase small subunit: leuD.
Step 3: 2-Methylmaleate => D-erythro-3-Methylmalate. 2-Methylmaleate + H2O <=> D-erythro-3-Methylmalate (R03898, EC 4.2.1.35). Catalysed by 3-isopropylmalate/(R)-2-methylmalate dehydratase large subunit: leuC; 3-isopropylmalate/(R)-2-methylmalate dehydratase small subunit: leuD.
Step 4: D-erythro-3-Methylmalate => 2-Oxobutanoate. 2-Oxobutanoate + CO2 + NADH + H+ <=> D-erythro-3-Methylmalate + NAD+ (R00994, EC 1.1.1.85). Catalysed by 3-isopropylmalate dehydrogenase: leuB, BcanWSM471_13065, BcanWSM471_13280.

Further reactions:
* L-Threonine => 2-Oxobutanoate. L-Threonine <=> 2-Oxobutanoate + Ammonia (R00996, EC 4.3.1.19). Catalysed by threonine dehydratase: BcanWSM471_05865, BcanWSM471_21185, BcanWSM471_26180, BcanWSM471_28490.
* L-Leucine <=> 4-Methyl-2-oxopentanoate. L-Leucine + 2-Oxoglutarate <=> 4-Methyl-2-oxopentanoate + L-Glutamate (R01090, EC 2.6.1.42). Catalysed by branched-chain amino acid aminotransferase: BcanWSM471_02755, BcanWSM471_32780.

Name of this pathway: Valine, leucine and isoleucine biosynthesis - Bradyrhizobium canariense
KEGG pathway bcan00290
Class: Metabolism > Amino acid metabolism

Modules complete in this genome:
* Valine/isoleucine biosynthesis, pyruvate => valine / 2-oxobutanoate => isoleucine (M00019)
* Isoleucine biosynthesis, threonine => 2-oxobutanoate => isoleucine (M00570)
* Leucine biosynthesis, 2-oxoisovalerate => 2-oxoisocaproate (M00432)
